Organism: Oropetium thomaeum
Source: MapMan bin assignment (PLAZA 5.0)

Genes assigned to this bin (1):
- Ot_Chr4_g08330

MapMan bin: Nucleotide metabolism > pyrimidines > catabolism > 5'-nucleotidase
Identifier: 6.2.4.1
Parent bin: Nucleotide metabolism > pyrimidines > catabolism
